Redox homeostasis > ascorbate-based redox regulation > ascorbate metabolism > ascorbate transporter
Manihot esculenta, MapMan bin assignment (MapMan store resource 540)

Identifier: 10.5.8.3
Parent bin: Redox homeostasis > ascorbate-based redox regulation > ascorbate metabolism

Genes assigned to this bin (3):
- LOC110603108 (sodium-dependent phosphate transport protein 1, chloroplastic)
- LOC110614495 (ascorbate transporter, chloroplastic)
- LOC110615367 (ascorbate transporter, chloroplastic)
